One subsystem of 472705.4 (emmamglass/ProbioticsAndWomensHealth), a genome-scale metabolic model of Pantoea conspicua: 25 reactions and 21 genes.
The model file names no subsystems; reactions are grouped by the subsystem or pathway that their identifiers have in BiGG, VMH, KEGG or MetaCyc, so a group may be only a fragment of its pathway.
The model names genes by KEGG entries, such as pagc:BEE12_04515. These are probably homologs, not this organism's own genes.

- ps_BS + H+ ⇌ CO2 + Phosphatidylethanolamine in the cytosol. Phsophatidyl-L-serine carboxy-lyase (EC 4.1.1.65), encoded by pagc:BEE12_04515 or tts:Ththe16_1193.
- S-Adenosyl-L-methionine + Phosphatidylethanolamine ⇌ Phosphatidyl-N-methylethanolamine + S-Adenosyl-homocysteine + H+ in the cytosol. S-Adenosyl-L-methionine:phosphatidylethanolamine N-methyltransferase (EC 2.1.1.17), encoded by pms:KNP414_06519.
- Phosphatidyl-N-dimethylethanolamine + S-Adenosyl-L-methionine ⇌ Lecithin + S-Adenosyl-homocysteine + H+ in the cytosol. S-Adenosyl-L-Methionine:Phosphatidyl-N-Dimethylethanolamine N-Methyltransferase (EC 2.1.1.71), encoded by pms:KNP414_06519.
- S-Adenosyl-L-methionine + Phosphatidyl-N-methylethanolamine ⇌ S-Adenosyl-homocysteine + H+ + Phosphatidyl-N-dimethylethanolamine in the cytosol. Phosphatidyl-N-Methylethanolamine N-Methyltransferase (EC 2.1.1.71), encoded by pms:KNP414_06519.
- H2O + Lecithin ⇌ 2-Lysolecithin + H+ + Fatty acid in the cytosol. Phosphatidylcholine 2-acylhydrolase (EC 3.1.1.4), encoded by pey:EE896_18245.
- H2O + 2-Lysolecithin ⇌ Carboxylic acid + H+ + Glycerophosphocholine in the cytosol. 2-Lysophosphatidylcholine Acylhydrolase (EC 3.1.1.5), encoded by dal:Dalk_2094.
- H2O + ps_BS ⇌ 2-Acyl-sn-glycero-3-phosphoserine + Carboxylic acid + H+ in the cytosol. Phosphatidylserine 1-acylhydrolase (EC 3.1.1.32), encoded by pey:EE896_18245.
- H2O + Phosphatidylethanolamine ⇌ L-2-Lysophosphatidylethanolamine + Carboxylic acid + H+ in the cytosol. Phosphatidylethanolamine 2-acylhydrolase (EC 3.1.1.4), encoded by pey:EE896_18245.
- H2O + Phosphatidylethanolamine ⇌ L-1-Lysophosphatidylethanolamine + Carboxylic acid + H+ in the cytosol. Phosphatidylethanolamine 1-acylhydrolase (EC 3.1.1.32), encoded by pey:EE896_18245.
- L-1-Lysophosphatidylethanolamine + H2O ⇌ Carboxylic acid + H+ + Glycerophosphoethanolamine in the cytosol. L-2-Lysophosphatidylethanolamine aldehydohydrolase (EC 3.1.1.5), encoded by dal:Dalk_2094.
- H2O + L-2-Lysophosphatidylethanolamine ⇌ Carboxylic acid + H+ + Glycerophosphoethanolamine in the cytosol. 1-Acyl-sn-glycero-3-phosphoethanolamine aldehydohydrolase (EC 3.1.1.5), encoded by dal:Dalk_2094.
- Glycerophosphoethanolamine + H2O → Aminoethanol + H+ + Glycerol-3-phosphate in the cytosol. Glycerophosphodiester phosphodiesterase (Glycerophosphoethanolamine) (EC 3.1.4.2, 3.1.4.46), encoded by pagg:AL522_22135.
- Glycerol-3-phosphate + CDP-diacylglycerol ⇌ Phosphatidylglycerophosphate + CMP + H+ in the cytosol. CDPdiacylglycerol:sn-glycerol-3-phosphate 3-phosphatidyltransferase (EC 2.7.8.5), encoded by pdis:D8B20_06645.
- H2O + Phosphatidylglycerophosphate ⇌ Phosphate + Phosphatidylglycerol in the cytosol. Phosphatidylglycerophosphate phosphohydrolase (EC 3.1.3.27), encoded by pva:Pvag_1490 or pagg:AL522_18575 or pagc:BEE12_11480.
- 2 Phosphatidylglycerol ⇌ Cardiolipin + Glycerol in the cytosol. cardiolipin synthase (EC 2.7.8.-), encoded by pagg:AL522_14830 or rpon:G3256_03610 or xph:XppCFBP6546_13635 or pagc:BEE12_12820 or msao:MYCSP_10250 or pagc:BEE12_17540.
- FAD + Glycerol-3-phosphate ⇌ Glycerone-phosphate + FADH2 in the cytosol. RXN-6841 (EC 1.1.5.3, 1.1.99.5), encoded by pagg:AL522_21985.
- NAD + Glycerol-3-phosphate ⇌ NADH + H+ + Glycerone-phosphate in the cytosol. 1.1.1.8-RXN (EC 1.1.1.94), encoded by pagc:BEE12_06315.
- NADP + Glycerol-3-phosphate ⇌ NADPH + H+ + Glycerone-phosphate in the cytosol. Glycerol-3-Phosphate Dehydrogenase (Nad(P)+)-(Nadp) (EC 1.1.1.94), encoded by pagc:BEE12_06315.
- H2O + Phosphatidylethanolamine ⇌ H+ + Aminoethanol + 1,2-diacyl-sn-glycerol 3-phosphate in the cytosol. Phosphatidylethanolamine phosphatidohydrolase (EC 3.1.4.4), encoded by pspu:NA29_15260.
- CDP-diacylglycerol + H2O ⇌ CMP + 2 H+ + 1,2-diacyl-sn-glycerol 3-phosphate in the cytosol. CDPdiacylglycerol phosphatidylhydrolase (EC 3.6.1.26), encoded by pey:EE896_00790.
- CTP + 1,2-diacyl-sn-glycerol 3-phosphate ⇌ PPi + CDP-diacylglycerol in the cytosol. CTP:phosphatidate cytidyltransferase (EC 2.7.7.41), encoded by pagc:BEE12_10725.
- H2O + Lecithin ⇌ H+ + Choline + 1,2-diacyl-sn-glycerol 3-phosphate in the cytosol. Phosphatidylcholine phosphatidohydrolase (EC 3.1.4.4), encoded by pspu:NA29_15260.
- Glycerophosphocholine + H2O → Choline + H+ + Glycerol-3-phosphate in the cytosol. Sn-Glycero-3-Phosphocholine Glycerophosphohydrolase (EC 3.1.4.2, 3.1.4.46), encoded by pagg:AL522_22135.
- H2O + 3-Lysolecithin ⇌ H+ + Glycerophosphocholine + Fatty acid in the cytosol. 2-Acyl-sn-glycero-3-phosphocholine acylhydrolase (EC 3.1.1.5), encoded by dal:Dalk_2094.
- H2O + Lecithin ⇌ 3-Lysolecithin + H+ + Fatty acid in the cytosol. Phosphatidylcholine 1-acylhydrolase (EC 3.1.1.32), encoded by pey:EE896_18245.

Subsystem: Glycerophospholipid metabolism